# Bacterial secretion system - Saliniradius amylolyticus
KEGG pathway salh03070
Organism: Saliniradius amylolyticus (Prokaryotes > Bacteria > other Gammaproteobacteria > Saliniradius)
Projected from a reference pathway through KEGG orthologs, so not all of it need apply to this organism.
Class: Environmental Information Processing > Membrane transport

Gram-negative bacteria secrete a wide range of proteins whose functions include biogenesis of organelles, such as pilli and flagella, nutrient acquisition, virulence, and efflux of drugs and other toxins. Six distinct secretion systems have been shown to mediate protein export through the inner and outer membranes of Gram-negative bacteria. These pathways are highly conserved throughout the Gram-negative bacterial species. In Gram-positive bacteria, secreted proteins are commonly translocated across the single membrane by the Sec pathway or the two-arginine (Tat) pathway.

Genes:
- HMF8227_00582: Outer membrane protein TolC [K12340]
- HMF8227_00121: Type II secretion system protein D [K02453]
- HMF8227_00718: Type II secretion system protein [K02453]
- HMF8227_00122: Type II secretion system protein [K02452]
- HMF8227_00119: Type II secretion system protein [K02455]
- HMF8227_00710: Type IV pilus assembly protein TapC [K02455]
- HMF8227_00118: Type II secretion system protein [K02456]
- HMF8227_00708: Type II secretion system protein [K02456]
- HMF8227_00117: Type II secretion system protein H [K02457]
- HMF8227_00116: Type II secretion system protein [K02458]
- HMF8227_00115: Type II secretion system protein J [K02459]
- HMF8227_00114: Type II secretion system protein K [K02460]
- HMF8227_00113: Type II secretion system protein L [K02461]
- HMF8227_00112: Type II secretion system protein M [K02462]
- HMF8227_00120: Type II secretion system protein E [K02454; EC 7.4.2.8]
- HMF8227_00709: Type II secretion system protein [K02454; EC 7.4.2.8]
- HMF8227_02283: Protein translocase subunit [K03072]
- HMF8227_02282: Protein translocase subunit SecF [K03074]
- HMF8227_00427: Protein translocase subunit SecE [K03073]
- HMF8227_01034: Protein-export membrane protein [K03075]
- HMF8227_00403: Protein translocase subunit SecY [K03076]
- HMF8227_02284: UPF0092 membrane protein [K03210]
- HMF8227_03011: Membrane protein insertase YidC [K03217]
- HMF8227_02462: Protein translocase subunit SecA [K03070; EC 7.4.2.8]
- HMF8227_00351: Signal recognition particle receptor FtsY [K03110]
- HMF8227_02770: Protein-export protein SecB [K03071]
- HMF8227_01896: Signal recognition particle protein [K03106; EC 3.6.5.4]
- HMF8227_02805: Sec-independent protein translocase protein TatA [K03116]
- HMF8227_02806: Sec-independent protein translocase protein TatB [K03117]
- HMF8227_02807: Sec-independent protein translocase protein [K03118]
